Organism: Zea mays Oh7B
Source: MaizeGDB_E2P2_Oh7B E2P2 pathway table (computationally predicted pathway/genome database)

Reaction steps:
1. a phosphatidylcholine + a 1,2-diacyl-sn-glycerol => a 1,2-diacyl-sn-glycerol + a phosphatidylcholine (EC 2.7.8)
   no enzyme is linked to this step in the database
2. a phosphatidylcholine + CMP + H+ => a 1,2-diacyl-sn-glycerol + CDP-choline (EC 2.7.8.2)
   enzyme: diacylglycerol cholinephosphotransferase, encoded by Zm00038ab234640, Zm00038ab282950, Zm00038ab285050, Zm00038ab343620, Zm00038ab403250

Genes (5): Zm00038ab234640, Zm00038ab282950, Zm00038ab285050, Zm00038ab343620, Zm00038ab403250

The pathway described above is: diacylglycerol biosynthesis (PUFA enrichment in oilseed)

Identifier: PWY-6804
Pathway class: Fatty Acid and Lipid Biosynthesis
Linked pathways: a phosphatidylcholine -> phospholipid desaturation; a 1,2-diacyl-sn-glycerol -> diacylglycerol and triacylglycerol biosynthesis
Evidence in the reference record: experimental
References: PMID 19833868

Summary (from the reference record of this pathway):
Triacyglycerols (TAG) from vegetable oils are a major source of essential fatty acids in human diet, namely polyunsaturated fatty acids (PUFA) linoleate (18:2) and linolenate (18:3). In oilseeds, TAG is synthesized via the Kennedy pathway, where the precursor diacylglycerol (DAG) is de novo synthesized from glycerol-3-phosphate. In addition to the Kennedy pathway, there are several other paths supplying DAG for TAG biosynthesis during seed development in plants [PMID 19329563]. Since further desaturation of 18:1 to form 18:2 and 18:3 occurs mainly in phosphatidylcholine (PC, see phospholipid desaturation), together, these alternative paths in converting PC to DAG can provide enrichment of the PUFA content in TAG. 1) reverse reaction of CDP-choline:1,2-diacylglycerol cholinephosphotransferase (CPT, 2.7.8.2) Radio tracer studies using microsomes isolated from developing safflower cotyledons indicated that CPT catalyzes a reversible exchange of diacylglycerol moieties between pools of PC and DAG. The maximum activity of CPT coincides with the maximum rate of accumulation of PC and TAG. It is very plausible that the releasing of PUFA-contained DAG from PC, catalyzed by the reverse activity of CPT, may contribute to the enrichment of PUFA in TAG. 2) phosphatidylcholine:diacylglycerol cholinephosphotransferase A novel enzyme was recently isolated from Arabidopsis [PMID 19833868]. The Arabidopsis phosphatidylcholine:diacylglycerol cholinephosphotransferase, encoded by ROD1, catalyzes the transfer of phosphocholine head group from PC to DAG. The interconversion of PC and DAG catalyzed by ROD1 provides a major route through which 18:1 (in DAG) enters PC for further desaturation, and in turn the PUFAs 18:2 and 18:3 (in PC) re-enter to the DAG pool for TAG biosynthesis. Arabidopsis ROD1 mutants had a 40% reduction of 18:2 and 18:3 in the seed TAG. It was postulated that a phospholipase C (3.1.4.3) activity may also generate DAG for TAG synthesis. However no such activity has been reported in developing seeds [PMID 19329563]. Besides the paths depicted here, an acyl editing mechanism also exists that can further enrich PUFA in oilseed TAG [PMID 19329563].
